A KEGG organism pathway
Organism: Shewanella oncorhynchi (Prokaryotes > Bacteria > other Gammaproteobacteria > Shewanella)
Derived from the reference map by orthology, which does not show that the pathway is active here.

Reactions
* Propenoyl-CoA <=> 3-Hydroxypropionyl-CoA. 3-Hydroxypropionyl-CoA <=> Propenoyl-CoA + H2O (R03045, EC 4.2.1.17). Catalysed by 3-hydroxyacyl-CoA dehydrogenase / enoyl-CoA hydratase / 3-hydroxybutyryl-CoA epimerase: fadJ (RA178_08195); 3-hydroxyacyl-CoA dehydrogenase / enoyl-CoA hydratase / 3-hydroxybutyryl-CoA epimerase / enoyl-CoA isomerase: fadB (RA178_00105).
* 3-Oxopropanoate => Acetyl-CoA. 3-Oxopropanoate + CoA + NAD+ <=> Acetyl-CoA + CO2 + NADH + H+ (R00705, EC 1.2.1.18, 1.2.1.27). Catalysed by malonate-semialdehyde dehydrogenase (acetylating) / methylmalonate-semialdehyde dehydrogenase: RA178_14915, RA178_16540.
* 3-Oxopropanoate => Acetyl-CoA. 3-Oxopropanoate + CoA + NADP+ <=> Acetyl-CoA + CO2 + NADPH + H+ (R00706, EC 1.2.1.18). Catalysed by malonate-semialdehyde dehydrogenase (acetylating) / methylmalonate-semialdehyde dehydrogenase: RA178_14915, RA178_16540.
* 3-Oxopropanoate <=> beta-Alanine. L-Alanine + 3-Oxopropanoate <=> Pyruvate + beta-Alanine (R00907, EC 2.6.1.18). Catalysed by beta-alanine--pyruvate transaminase: RA178_16535.
* beta-Alanine <=> 3-Oxopropanoate. beta-Alanine + 2-Oxoglutarate <=> 3-Oxopropanoate + L-Glutamate (R00908, EC 2.6.1.19). Catalysed by 4-aminobutyrate aminotransferase / (S)-3-amino-2-methylpropionate transaminase / 5-aminovalerate transaminase: gabT (RA178_16455).
* beta-Alanine => Pantothenate. ATP + (R)-Pantoate + beta-Alanine <=> AMP + Diphosphate + Pantothenate (R02473, EC 6.3.2.1). Catalysed by pantoate--beta-alanine ligase: panC (RA178_04120).
* L-Aspartate => beta-Alanine. L-Aspartate <=> beta-Alanine + CO2 (R00489, EC 4.1.1.15). Catalysed by glutamate decarboxylase: RA178_12400.

This pathway is beta-Alanine metabolism - Shewanella oncorhynchi.
KEGG pathway sog00410
Class: Metabolism > Metabolism of other amino acids
